L-cysteine biosynthesis in Pseudoduganella namucuonensis

Class: Amino-acid biosynthesis. Proteins placed by automatic annotation (unreviewed entries).

Sub-pathway: L-cysteine from L-serine
Step 2 of 2: cysteine synthase (EC 2.5.1.47). Genes: SAMN05216552_100780 (A0A1I7I483), SAMN05216552_1017120 (A0A1I7KL11)
  O-acetyl-L-serine + hydrogen sulfide = L-cysteine + acetate [RHEA:14829]
